MapMan bin: Protein biosynthesis > translation initiation > mRNA loading > eIF-iso4F unwinding complex > component eIF-iso4E
Species: Miscanthus sinensis
Database: MapMan bin assignment (PLAZA 5.0)
Identifier: 17.4.2.4.1
Parent bin: Protein biosynthesis > translation initiation > mRNA loading > eIF-iso4F unwinding complex

Genes assigned to this bin (2):
- Misin02G190500
- Misin01G206200
